MapMan bin: Protein homeostasis > proteolysis > metallopeptidase activities > carboxypeptidase activities
Species: Avicennia marina
Database: MapMan bin assignment (PLAZA 5.0)
Identifier: 19.4.5.7
Parent bin: Protein homeostasis > proteolysis > metallopeptidase activities
Child terms with annotated genes: Protein homeostasis > proteolysis > metallopeptidase activities > carboxypeptidase activities > M14-class carboxypeptidase (SOL) (2); Protein homeostasis > proteolysis > metallopeptidase activities > carboxypeptidase activities > M28-class carboxypeptidase (4)

Protein homeostasis > proteolysis > metallopeptidase activities > carboxypeptidase activities > M14-class carboxypeptidase (SOL) (2):
MSTRG.22109, MSTRG.24492

Protein homeostasis > proteolysis > metallopeptidase activities > carboxypeptidase activities > M28-class carboxypeptidase (4):
MSTRG.2457, MSTRG.26569, MSTRG.6024, MSTRG.8144
